AGORA2 Succinivibrio dextrinosolvens H5: Glycolysis/gluconeogenesis
Organism: Succinivibrio dextrinosolvens H5
24 reactions and 24 genes.

1. alcohol dehydrogenase (ethanol) (ALCD2x), EC 1.1.1.1, 1.1.1.71
   Ethanol + Nicotinamide adenine dinucleotide <-> Acetaldehyde + proton + Nicotinamide adenine dinucleotide - reduced  (cytosol)
   Genes: (g.244674.CDS.487 or g.244674.CDS.1033) or (g.244674.CDS.487 or g.244674.CDS.1033)

2. Enolase (ENO), EC 4.2.1.11
   D-Glycerate 2-phosphate <-> Water + Phosphoenolpyruvate  (cytosol)
   Genes: g.244674.CDS.1342

3. Pyruvate Kinase (PYK), EC 2.7.1.40
   ADP + proton + Phosphoenolpyruvate -> ATP + Pyruvate  (cytosol)
   Genes: g.244674.CDS.1452

4. L-Lactate Dehydrogenase (LDH_L), EC 1.1.1.27
   L-lactate + Nicotinamide adenine dinucleotide <-> proton + Nicotinamide adenine dinucleotide - reduced + Pyruvate  (cytosol)

5. fructose-1-phosphate kinase (FRUK), EC 2.7.1.56
   ATP + D-Fructose 1-phosphate -> ADP + D-Fructose 1,6-bisphosphate + proton  (cytosol)
   Genes: g.244674.CDS.1705

6. Fructose-Bisphosphate Aldolase (FBA), EC 4.1.2.13
   D-Fructose 1,6-bisphosphate <-> Dihydroxyacetone phosphate + Glyceraldehyde 3-phosphate  (cytosol)
   Genes: g.244674.CDS.1356

7. Triose-Phosphate Isomerase (TPI), EC 5.3.1.1
   Dihydroxyacetone phosphate <-> Glyceraldehyde 3-phosphate  (cytosol)
   Genes: g.244674.CDS.400

8. Glyceraldehyde-3-Phosphate Dehydrogenase (GAPD), EC 1.2.1.12, 1.2.1.59
   Glyceraldehyde 3-phosphate + Nicotinamide adenine dinucleotide + hydrogenphosphate <-> 3-Phospho-D-glyceroyl phosphate + proton + Nicotinamide adenine dinucleotide - reduced  (cytosol)
   Genes: g.244674.CDS.1775

9. Diphosphoglyceromutase (DPGM), EC 5.4.2.4
   3-Phospho-D-glyceroyl phosphate <-> 2,3-bisphosphonato-D-glycerate(5-) + proton  (cytosol)
   Genes: g.244674.CDS.1380 or g.244674.CDS.2141

10. Phosphoglycerate Kinase (PGK), EC 2.7.2.3
   3-Phospho-D-glycerate + ATP <-> 3-Phospho-D-glyceroyl phosphate + ADP  (cytosol)
   Genes: g.244674.CDS.1633

11. Fructose-Bisphosphatase (FBP), EC 3.1.3.11
   D-Fructose 1,6-bisphosphate + Water -> D-Fructose 6-phosphate + hydrogenphosphate  (cytosol)
   Genes: g.244674.CDS.2226 or g.244674.CDS.1626 or g.244674.CDS.681

12. beta-D-Glucose 6-phosphate ketol-isomerase (G6PI3), EC 5.3.1.9
   beta-D-glucose 6-phosphate <-> D-Fructose 6-phosphate  (cytosol)
   Genes: g.244674.CDS.1199

13. Phosphofructokinase (PFK), EC 2.7.1.11
   ATP + D-Fructose 6-phosphate -> ADP + D-Fructose 1,6-bisphosphate + proton  (cytosol)
   Genes: g.244674.CDS.989

14. Glucose-6-Phosphate Isomerase (PGI), EC 5.3.1.9
   D-Glucose 6-phosphate <-> D-Fructose 6-phosphate  (cytosol)
   Genes: g.244674.CDS.1199

15. aldose 1-epimerase (glucose), reversible (GALM1r), EC 5.1.3.3
   beta D-glucose <-> D-glucose  (cytosol)
   Genes: g.244674.CDS.1435

16. Hexokinase (D-Glucose:ATP) (HEX1), EC 2.7.1.1, 2.7.1.2
   ATP + D-glucose -> ADP + D-Glucose 6-phosphate + proton  (cytosol)
   Genes: g.244674.CDS.982

17. alpha-D-Glucose 6-phosphate ketol-isomerase (G6PI), EC 5.3.1.9
   D-Glucose 6-phosphate <-> beta-D-glucose 6-phosphate  (cytosol)
   Genes: g.244674.CDS.1199

18. Phosphoglucomutase (PGMT), EC 5.4.2.2, 5.4.2.5, 5.4.2.8
   D-Glucose 1-phosphate <-> D-Glucose 6-phosphate  (cytosol)
   Genes: g.244674.CDS.121

19. glucose-1-phosphate adenylyltransferase (GLGC), EC 2.7.7.27
   ATP + D-Glucose 1-phosphate + proton -> ADP alpha-D-glucoside(2-) + Diphosphate  (cytosol)
   Genes: unknown gene and (g.244674.CDS.54 or g.244674.CDS.2000)

20. ATPD-glucose 6-phosphotransferase (HEXb), EC 2.7.1.1
   ATP + beta D-glucose -> ADP + beta-D-glucose 6-phosphate + proton  (cytosol)
   Genes: g.244674.CDS.982

21. pyruvate dehydrogenase (dihydrolipoamide dehydrogenase) (PDHc), EC 1.8.1.4
   dihydrolipoamide + Nicotinamide adenine dinucleotide -> proton + lipoamide + Nicotinamide adenine dinucleotide - reduced  (cytosol)
   Genes: g.244674.CDS.199

22. Phosphoenolpyruvate Carboxykinase (GTP) (PEPCK), EC 4.1.1.32
   GTP + Oxaloacetate -> Carbon dioxide + GDP + Phosphoenolpyruvate  (cytosol)
   Genes: g.244674.CDS.1740

23. Phosphofructokinase (PFK_2), EC 2.7.1.11
   ATP + D-Tagatose 6-phosphate -> ADP + proton + D-Tagatose 1,6-biphosphate  (cytosol)
   Genes: g.244674.CDS.989 or g.244674.CDS.1705

24. Phosphoglycerate Mutase (PGM), EC 5.4.2.1, 5.4.2.11, 5.4.2.12
   D-Glycerate 2-phosphate <-> 3-Phospho-D-glycerate  (cytosol)
   Genes: g.244674.CDS.1325

Genes: g.244674.CDS.487, g.244674.CDS.1033, g.244674.CDS.1380, g.244674.CDS.2141, g.244674.CDS.1342, g.244674.CDS.1356, g.244674.CDS.2226, g.244674.CDS.1626, g.244674.CDS.681, g.244674.CDS.1705, g.244674.CDS.1199, g.244674.CDS.1435, g.244674.CDS.1775, g.244674.CDS.54, g.244674.CDS.2000, g.244674.CDS.982, g.244674.CDS.199, g.244674.CDS.1740, g.244674.CDS.989, g.244674.CDS.1633, g.244674.CDS.1325, g.244674.CDS.121, g.244674.CDS.1452, g.244674.CDS.400